ZNF486: predicted functional interactions
Reactome functional interaction network. Organism: Homo sapiens.

ZNF486 has a predicted functional interaction (classifier score) with KLF16 (0.89), SALL3 (0.89), SCRT1 (0.89), VEZF1 (0.88), ZBTB11 (0.89), ZBTB22 (0.89), ZBTB24 (0.89), ZBTB40 (0.89), ZBTB41 (0.89), ZBTB47 (0.89), ZBTB7B (0.89), ZFAT (0.88), ZFP1 (0.89), ZFP2 (0.88), ZFP28 (0.89), ZFP3 (0.91), ZFP30 (0.89), ZFP37 (0.88), ZFP41 (0.89), ZFP57 (0.89), ZFP62 (0.89), ZFP69 (0.89), ZFP69B (0.88), ZFP82 (0.89), ZFY (0.89), ZIM3 (0.89), ZKSCAN4 (0.88), ZKSCAN8 (0.91), ZNF10 (0.91), ZNF100 (0.90), ZNF101 (0.91), ZNF107 (0.89), ZNF114 (0.89), ZNF124 (0.91), ZNF132 (0.89), ZNF135 (0.89), ZNF138 (0.89), ZNF14 (0.88), ZNF140 (0.89), ZNF141 (0.89), ZNF142 (0.89), ZNF143 (0.89), ZNF154 (0.89), ZNF155 (0.89), ZNF157 (0.89), ZNF160 (0.89), ZNF169 (0.91), ZNF17 (0.89), ZNF174 (0.88), ZNF18 (0.88), ZNF180 (0.91), ZNF182 (0.89), ZNF184 (0.89), ZNF19 (0.91), ZNF195 (0.89), ZNF197 (0.89), ZNF20 (0.91), ZNF208 (0.89), ZNF213 (0.91), ZNF214 (0.89), ZNF215 (0.88), ZNF221 (0.91), ZNF222 (0.89), ZNF223 (0.89), ZNF225 (0.89), ZNF229 (0.89), ZNF230 (0.89), ZNF232 (0.88), ZNF233 (0.89), ZNF248 (0.89), ZNF25 (0.91), ZNF250 (0.89), ZNF251 (0.89), ZNF257 (0.90), ZNF263 (0.88), ZNF266 (0.91), ZNF273 (0.89), ZNF275 (0.91), ZNF28 (0.89), ZNF284 (0.88), ZNF285 (0.89), ZNF287 (0.91), ZNF296 (0.89), ZNF30 (0.89), ZNF304 (0.89), ZNF319 (0.89), ZNF32 (0.91), ZNF322 (0.91), ZNF324 (0.89), ZNF329 (0.89), ZNF333 (0.89), ZNF337 (0.91), ZNF33A (0.89), ZNF341 (0.91), ZNF343 (0.91), ZNF347 (0.89), ZNF35 (0.88), ZNF354C (0.88), ZNF358 (0.89), ZNF362 (0.91), ZNF37A (0.89), ZNF382 (0.89), ZNF383 (0.89), ZNF391 (0.89), ZNF396 (0.91), ZNF397 (0.88), ZNF398 (0.91), ZNF404 (0.89), ZNF408 (0.91), ZNF410 (0.89), ZNF416 (0.89), ZNF417 (0.89), ZNF419 (0.89), ZNF423 (0.89), ZNF425 (0.89), ZNF426 (0.89), ZNF43 (0.90), ZNF430 (0.89), ZNF432 (0.89), ZNF433 (0.91), ZNF436 (0.88), ZNF439 (0.90), ZNF44 (0.89), ZNF440 (0.91), ZNF441 (0.89), ZNF442 (0.89), ZNF443 (0.88), ZNF444 (0.88), ZNF445 (0.89), ZNF446 (0.88), ZNF449 (0.88), ZNF45 (0.89), ZNF454 (0.89), ZNF460 (0.89), ZNF461 (0.89), ZNF473 (0.89), ZNF48 (0.89), ZNF480 (0.89), ZNF483 (0.89), ZNF485 (0.89), ZNF491 (0.91), ZNF493 (0.89), ZNF496 (0.88), ZNF497 (0.89), ZNF500 (0.89), ZNF502 (0.89), ZNF510 (0.89), ZNF514 (0.89), ZNF517 (0.89), ZNF519 (0.89).
ZNF486 has a predicted functional interaction (classifier score) with ZNF524 (0.89), ZNF528 (0.89), ZNF529 (0.89), ZNF534 (0.89), ZNF547 (0.89), ZNF548 (0.89), ZNF549 (0.89), ZNF550 (0.89), ZNF554 (0.91), ZNF555 (0.91), ZNF556 (0.91), ZNF557 (0.91), ZNF558 (0.91), ZNF559 (0.91), ZNF560 (0.91), ZNF561 (0.88), ZNF562 (0.89), ZNF563 (0.88), ZNF564 (0.88), ZNF566 (0.91), ZNF567 (0.89), ZNF568 (0.89), ZNF569 (0.89), ZNF57 (0.91), ZNF571 (0.89), ZNF574 (0.89), ZNF575 (0.91), ZNF577 (0.89), ZNF581 (0.89), ZNF582 (0.92), ZNF583 (0.91), ZNF584 (0.89), ZNF596 (0.91), ZNF597 (0.89), ZNF599 (0.91), ZNF610 (0.89), ZNF611 (0.89), ZNF613 (0.89), ZNF614 (0.89), ZNF615 (0.89), ZNF619 (0.88), ZNF620 (0.89), ZNF621 (0.91), ZNF623 (0.89), ZNF625 (0.89), ZNF626 (0.93), ZNF627 (0.92), ZNF629 (0.89), ZNF630 (0.89), ZNF641 (0.88), ZNF646 (0.91), ZNF648 (0.89), ZNF649 (0.89), ZNF653 (0.89), ZNF658 (0.89), ZNF664 (0.89), ZNF665 (0.89), ZNF668 (0.89), ZNF669 (0.91), ZNF670 (0.89), ZNF672 (0.89), ZNF674 (0.89), ZNF677 (0.92), ZNF681 (0.90), ZNF682 (0.89), ZNF683 (0.89), ZNF684 (0.91), ZNF687 (0.89), ZNF688 (0.89), ZNF689 (0.89), ZNF69 (0.89), ZNF692 (0.89), ZNF696 (0.91), ZNF697 (0.89), ZNF70 (0.89), ZNF700 (0.89), ZNF701 (0.89), ZNF705A (0.89), ZNF705G (0.89), ZNF708 (0.89), ZNF709 (0.88), ZNF71 (0.89), ZNF713 (0.89), ZNF726 (0.89), ZNF737 (0.90), ZNF749 (0.89), ZNF75A (0.91), ZNF75D (0.88), ZNF76 (0.89), ZNF764 (0.91), ZNF765 (0.89), ZNF766 (0.89), ZNF768 (0.91), ZNF77 (0.91), ZNF771 (0.89), ZNF773 (0.89), ZNF777 (0.89), ZNF778 (0.91), ZNF784 (0.89), ZNF785 (0.91), ZNF786 (0.89), ZNF79 (0.91), ZNF791 (0.91), ZNF799 (0.88), ZNF8 (0.89), ZNF80 (0.91), ZNF800 (0.89), ZNF808 (0.89), ZNF81 (0.89), ZNF823 (0.91), ZNF829 (0.89), ZNF844 (0.89), ZNF846 (0.89), ZNF875 (0.91), ZNF878 (0.89), ZNF883 (0.89), ZNF891 (0.89), ZSCAN16 (0.88), ZSCAN2 (0.91), ZSCAN20 (0.88), ZSCAN23 (0.89), ZSCAN25 (0.91), ZSCAN26 (0.88), ZSCAN29 (0.88), ZSCAN30 (0.89), ZSCAN31 (0.91), ZSCAN32 (0.88), ZSCAN4 (0.91), ZSCAN5A (0.88), ZSCAN9 (0.88), ZXDB (0.89).